# Teichoic acid biosynthesis - Lactobacillus johnsonii DPC 6026
KEGG pathway ljh00552
Organism: Lactobacillus johnsonii DPC 6026 (Prokaryotes > Bacteria > Bacilli > Lactobacillus)
Projected from a reference pathway through KEGG orthologs, so not all of it need apply to this organism.
Class: Metabolism > Glycan biosynthesis and metabolism

Teichoic acids (TAs) are a class of cell surface glycopolymers found in the cell wall of Gram-positive bacteria. They are anionic polymers consisting of glycerol phosphate (GroP) or ribitol phosphate (RboP) repeat units linked by phosphodiester bonds. There are two types of teichoic acids: wall teichoic acid (WTA), which is attached to peptidoglycan by a disaccharide linkage unit, and lipoteichoic acid (LTA), which is attached to the plasma membrane by the Glc-DAG anchor. The repat units of both WTA and LTA may further be modified by glycosyl residues and/or D-alanine esters, generating structural variations.

Reactions:
- di-trans,poly-cis-Undecaprenyl diphosphate => di-trans,poly-cis-Undecaprenyl phosphate. di-trans,poly-cis-Undecaprenyl diphosphate + H2O <=> di-trans,poly-cis-Undecaprenyl phosphate + Orthophosphate (R05627, EC 3.6.1.27). Catalysed by undecaprenyl-diphosphatase: LJP_0499c.
- D-Alanine + (DAG)1 (Glc)2 (GlcNAc)1 (Gro)2 (*)1 (P)2 => (Ala)1 (DAG)1 (Glc)2 (GlcNAc)1 (Gro)2 (*)1 (P)2. ATP + D-Alanine + G13185 <=> AMP + Diphosphate + G13186 (R12812, EC 6.1.1.13). Catalysed by D-alanine--poly(phosphoribitol) ligase subunit 1: LJP_1721c; membrane protein involved in D-alanine export: LJP_1720c; D-alanine transfer protein: LJP_1718c; D-alanine--poly(phosphoribitol) ligase subunit 2: LJP_1719c.
- D-Alanine + (DAG)1 (Gal)2 (Glc)1 (Gro)2 (*)1 (P)2 => (Ala)1 (DAG)1 (Gal)2 (Glc)1 (Gro)2 (*)1 (P)2. ATP + D-Alanine + G13192 <=> AMP + Diphosphate + G13193 (R12904, EC 6.1.1.13). Catalysed by D-alanine--poly(phosphoribitol) ligase subunit 1: LJP_1721c; membrane protein involved in D-alanine export: LJP_1720c; D-alanine transfer protein: LJP_1718c; D-alanine--poly(phosphoribitol) ligase subunit 2: LJP_1719c.
- UDP-N-acetyl-D-glucosamine + di-trans,poly-cis-Undecaprenyl phosphate => N-Acetyl-alpha-D-glucosaminyl-diphospho-ditrans,octacis-undecaprenol. UDP-N-acetyl-D-glucosamine + di-trans,poly-cis-Undecaprenyl phosphate <=> N-Acetyl-alpha-D-glucosaminyl-diphospho-ditrans,octacis-undecaprenol + UMP (R12859, EC 2.7.8.33). Catalysed by UDP-GlcNAc:undecaprenyl-phosphate/decaprenyl-phosphate GlcNAc-1-phosphate transferase: LJP_1312c.
- N-Acetyl-alpha-D-glucosaminyl-diphospho-ditrans,octacis-undecaprenol + UDP-N-acetyl-D-mannosamine => N-Acetyl-beta-D-mannosaminyl-(1->4)-N-acetyl-alpha-D-glucosaminyl-diphospho-ditrans,octacis-undecaprenol. UDP-N-acetyl-D-mannosamine + N-Acetyl-alpha-D-glucosaminyl-diphospho-ditrans,octacis-undecaprenol <=> N-Acetyl-beta-D-mannosaminyl-(1->4)-N-acetyl-alpha-D-glucosaminyl-diphospho-ditrans,octacis-undecaprenol + UDP (R06129, EC 2.4.1.187). Catalysed by N-acetylglucosaminyldiphosphoundecaprenol N-acetyl-beta-D-mannosaminyltransferase: LJP_1486c.
- CDP-glycerol + 4-O-[(2R)-1-Glycerophospho]-N-acetyl-beta-D-mannosaminyl-(1->4)-N-acetyl-alpha-D-glucosaminyl-diphospho-ditrans,octacis-undecaprenol => PolyGroP-WTA. n CDP-glycerol + 4-O-[(2R)-1-Glycerophospho]-N-acetyl-beta-D-mannosaminyl-(1->4)-N-acetyl-alpha-D-glucosaminyl-diphospho-ditrans,octacis-undecaprenol <=> n CMP + PolyGroP-WTA (R12861, EC 2.7.8.12). Catalysed by CDP-glycerol glycerophosphotransferase: LJP_1477c.
- D-Alanine + alpha-Glycosylated WTA => (Ala)1 (Glc)1 (GlcNAc)1 (Gro)2 (ManNAc)1 (*)1 (P)2 (PP-Und)1. ATP + D-Alanine + alpha-Glycosylated WTA <=> AMP + Diphosphate + G13180 (R12863, EC 6.1.1.13). Catalysed by D-alanine--poly(phosphoribitol) ligase subunit 1: LJP_1721c; membrane protein involved in D-alanine export: LJP_1720c; D-alanine transfer protein: LJP_1718c; D-alanine--poly(phosphoribitol) ligase subunit 2: LJP_1719c.
- D-Alanine + beta-Glycosylated WTA => (Ala)1 (Glc)1 (GlcNAc)1 (Gro)1 (ManNAc)1 (Rib-ol)2 (*)1 (P)3 (PP-Und)1. ATP + D-Alanine + beta-Glycosylated WTA <=> AMP + Diphosphate + G13171 (R12867, EC 6.1.1.13). Catalysed by D-alanine--poly(phosphoribitol) ligase subunit 1: LJP_1721c; membrane protein involved in D-alanine export: LJP_1720c; D-alanine transfer protein: LJP_1718c; D-alanine--poly(phosphoribitol) ligase subunit 2: LJP_1719c.
- D-Alanine + alpha-O-GlcNAcylated WTA => (Ala)1 (GlcNAc)2 (Gro)2 (ManNAc)1 (Rib-ol)1 (*)1 (P)3 (PP-Und)1. ATP + D-Alanine + alpha-O-GlcNAcylated WTA <=> AMP + Diphosphate + G13175 (R12871, EC 6.1.1.13). Catalysed by D-alanine--poly(phosphoribitol) ligase subunit 1: LJP_1721c; membrane protein involved in D-alanine export: LJP_1720c; D-alanine transfer protein: LJP_1718c; D-alanine--poly(phosphoribitol) ligase subunit 2: LJP_1719c.
- D-Alanine + beta-O-GlcNAcylated WTA => (Ala)1 (GlcNAc)2 (Gro)2 (ManNAc)1 (Rib-ol)1 (*)1 (P)3 (PP-Und)1. ATP + D-Alanine + beta-O-GlcNAcylated WTA <=> AMP + Diphosphate + G13177 (R12873, EC 6.1.1.13). Catalysed by D-alanine--poly(phosphoribitol) ligase subunit 1: LJP_1721c; membrane protein involved in D-alanine export: LJP_1720c; D-alanine transfer protein: LJP_1718c; D-alanine--poly(phosphoribitol) ligase subunit 2: LJP_1719c.
- D-Alanine + (GlcNAc)2 (Gro)2 (ManNAc)1 (Rib-ol)1 (*)1 (P)3 (PP-Und)1 => (Ala)1 (GlcNAc)2 (Gro)2 (ManNAc)1 (Rib-ol)1 (*)1 (P)3 (PP-Und)1. ATP + D-Alanine + G13178 <=> AMP + Diphosphate + G13179 (R12875, EC 6.1.1.13). Catalysed by D-alanine--poly(phosphoribitol) ligase subunit 1: LJP_1721c; membrane protein involved in D-alanine export: LJP_1720c; D-alanine transfer protein: LJP_1718c; D-alanine--poly(phosphoribitol) ligase subunit 2: LJP_1719c.
- Phosphatidylglycerol + Glc2-DAG => GroP-Glc2DAG. Phosphatidylglycerol + Glc2-DAG <=> 1,2-Diacyl-sn-glycerol + GroP-Glc2DAG (R12900, EC 2.7.8.20). Catalysed by lipoteichoic acid synthase: LJP_1527c, LJP_1232.
- Phosphatidylglycerol + GroP-Glc2DAG => Polyglycerolphosphate lipoteichoic acid. n Phosphatidylglycerol + GroP-Glc2DAG <=> n 1,2-Diacyl-sn-glycerol + Polyglycerolphosphate lipoteichoic acid (R12901). Catalysed by lipoteichoic acid synthase: LJP_1527c, LJP_1232.
- UDP-D-glucose + 1,2-Diacyl-sn-glycerol => alpha-Glc-DAG. UDP-D-glucose + 1,2-Diacyl-sn-glycerol <=> UDP + alpha-Glc-DAG (R12902, EC 2.4.1.337). Catalysed by 1,2-diacylglycerol 3-alpha-glucosyltransferase: LJP_1530c.
- UDP-D-galactose + alpha-Glc-DAG => GalGlc-DAG. UDP-D-galactose + alpha-Glc-DAG <=> UDP + GalGlc-DAG (R12903, EC 2.4.1.-). Catalysed by 1,2-diacylglycerol-3-alpha-glucose alpha-1,2-galactosyltransferase: LJP_1529c.
- Phosphatidylglycerol + GroP-Gal-Glc-DAG => Polyglycerolphosphate lipoteichoic acid. n Phosphatidylglycerol + GroP-Gal-Glc-DAG <=> n 1,2-Diacyl-sn-glycerol + Polyglycerolphosphate lipoteichoic acid (R12813). Catalysed by lipoteichoic acid synthase: LJP_1527c, LJP_1232.

Other genes on the map:
- LJP_0373: transcriptional attenuator, lytR family [K01005; EC 2.7.8.-]
- LJP_1134c: transcriptional regulator [K01005; EC 2.7.8.-]
- LJP_1623c: transcriptional regulator [K01005; EC 2.7.8.-]
- LJP_0178: transcriptional regulator, lytR family [K01005; EC 2.7.8.-]
